Organism: Moniliophthora roreri MCA 2997. Proteins placed by automatic annotation (unreviewed entries).

Sub-pathway: 2-hydroxy-3-oxobutyl phosphate from D-ribulose 5-phosphate
Step 1 of 1: 3,4-dihydroxy-2-butanone-4-phosphate synthase (EC 4.1.99.12). Genes: Moror_14137 (V2YT72)
  D-ribulose 5-phosphate = (2S)-2-hydroxy-3-oxobutyl phosphate + formate + H(+) [RHEA:18457]

Sub-pathway: riboflavin from 2-hydroxy-3-oxobutyl phosphate and 5-amino-6-(D-ribitylamino)uracil
Step 1 of 2: 6,7-dimethyl-8-ribityllumazine synthase (EC 2.5.1.78). Genes: Moror_2713 (V2XFX6)
  (2S)-2-hydroxy-3-oxobutyl phosphate + 5-amino-6-(D-ribitylamino)uracil = 6,7-dimethyl-8-(1-D-ribityl)lumazine + phosphate + 2 H2O + H(+) [RHEA:26152]

Pathway: riboflavin biosynthesis (cofactor biosynthesis) in Moniliophthora roreri MCA 2997.
